Organism: Allochromatium vinosum DSM 180. Proteins placed by automatic annotation (unreviewed entries).

Sub-pathway: UDP-N-acetyl-alpha-D-glucosamine from N-acetyl-alpha-D-glucosamine 1-phosphate
Step 1 of 1: UDP-N-acetylglucosamine diphosphorylase (EC 2.7.7.23); glucosamine-1-phosphate N-acetyltransferase (EC 2.3.1.157). Genes: glmU (Alvin_0048, D3RUX1)
  N-acetyl-alpha-D-glucosamine 1-phosphate + UTP + H(+) = UDP-N-acetyl-alpha-D-glucosamine + diphosphate [RHEA:13509]
  alpha-D-glucosamine 1-phosphate + acetyl-CoA = N-acetyl-alpha-D-glucosamine 1-phosphate + CoA + H(+) [RHEA:13725]

Pathway: UDP-N-acetyl-alpha-D-glucosamine biosynthesis (nucleotide-sugar biosynthesis) in Allochromatium vinosum DSM 180.
